A KEGG organism pathway
Organism: Vibrio furnissii (Prokaryotes > Bacteria > other Gammaproteobacteria > Vibrio)
Projected from a reference pathway through KEGG orthologs, so not all of it need apply to this organism.

Reaction sequence 1
1. GTP => Formamidopyrimidine nucleoside triphosphate. GTP + H2O <=> Formamidopyrimidine nucleoside triphosphate (R00428, EC 3.5.4.16). Catalysed by GTP cyclohydrolase IA: vfu_B00101.
2. Formamidopyrimidine nucleoside triphosphate => 2,5-Diaminopyrimidine nucleoside triphosphate. Formamidopyrimidine nucleoside triphosphate + H2O <=> 2,5-Diaminopyrimidine nucleoside triphosphate + Formate (R05046, EC 3.5.4.16). Catalysed by GTP cyclohydrolase IA: vfu_B00101.
3. 2,5-Diaminopyrimidine nucleoside triphosphate <=> 2,5-Diamino-6-(5'-triphosphoryl-3',4'-trihydroxy-2'-oxopentyl)-amino-4-oxopyrimidine (R05048, EC 3.5.4.16). Catalysed by GTP cyclohydrolase IA: vfu_B00101.
4. 2,5-Diamino-6-(5'-triphosphoryl-3',4'-trihydroxy-2'-oxopentyl)-amino-4-oxopyrimidine => 7,8-Dihydroneopterin 3'-triphosphate. 7,8-Dihydroneopterin 3'-triphosphate + H2O <=> 2,5-Diamino-6-(5'-triphosphoryl-3',4'-trihydroxy-2'-oxopentyl)-amino-4-oxopyrimidine (R04639, EC 3.5.4.16). Catalysed by GTP cyclohydrolase IA: vfu_B00101.
5. 7,8-Dihydroneopterin 3'-triphosphate => 6-Carboxy-5,6,7,8-tetrahydropterin. 7,8-Dihydroneopterin 3'-triphosphate + H2O <=> 6-Carboxy-5,6,7,8-tetrahydropterin + Acetaldehyde + Triphosphate (R09959, EC 4.1.2.50). Catalysed by 6-pyruvoyltetrahydropterin/6-carboxytetrahydropterin synthase: vfu_A01771.
6. 6-Carboxy-5,6,7,8-tetrahydropterin => 7-Carboxy-7-carbaguanine. 6-Carboxy-5,6,7,8-tetrahydropterin <=> 7-Carboxy-7-carbaguanine + Ammonia (R10002, EC 4.3.99.3). Catalysed by 7-carboxy-7-deazaguanine synthase: vfu_A02003.
7. 7-Carboxy-7-carbaguanine => 7-Cyano-7-carbaguanine. 2 ATP + Ammonia + 7-Carboxy-7-carbaguanine <=> 2 AMP + 2 Diphosphate + 7-Cyano-7-carbaguanine (R09978, EC 6.3.4.20). Catalysed by 7-cyano-7-deazaguanine synthase: vfu_A02002.
8. 7-Cyano-7-carbaguanine => 7-Aminomethyl-7-carbaguanine. 7-Aminomethyl-7-carbaguanine + 2 NADP+ <=> 7-Cyano-7-carbaguanine + 2 NADPH + 2 H+ (R07605, EC 1.7.1.13). Catalysed by 7-cyano-7-deazaguanine reductase: vfu_A02680.

Reaction sequence 2
1. GTP => (8S)-3',8-Cyclo-7,8-dihydroguanosine 5'-triphosphate. GTP + S-Adenosyl-L-methionine + Reduced acceptor <=> (8S)-3',8-Cyclo-7,8-dihydroguanosine 5'-triphosphate + 5'-Deoxyadenosine + L-Methionine + Acceptor (R09394, EC 4.1.99.22). Catalysed by GTP 3',8-cyclase: vfu_A02578.
2. (8S)-3',8-Cyclo-7,8-dihydroguanosine 5'-triphosphate => Precursor Z. (8S)-3',8-Cyclo-7,8-dihydroguanosine 5'-triphosphate + H2O <=> Precursor Z + Diphosphate (R11372, EC 4.6.1.17). Catalysed by cyclic pyranopterin monophosphate synthase: vfu_A02576.
3. Precursor Z => Molybdopterin. Precursor Z + 2 Thiocarboxy-[sulfur-carrier protein] <=> Molybdopterin + 2 Sulfur-carrier protein (R09395, EC 2.8.1.12). Catalysed by molybdopterin synthase catalytic subunit: vfu_A02574.
4. Molybdopterin => Adenylated molybdopterin. ATP + Molybdopterin <=> Diphosphate + Adenylated molybdopterin (R09726, EC 2.7.7.75). Catalysed by molybdopterin adenylyltransferase: vfu_A02577.
5. Adenylated molybdopterin => Molybdoenzyme molybdenum cofactor. Adenylated molybdopterin + Molybdate <=> Molybdoenzyme molybdenum cofactor + AMP + H2O (R09735, EC 2.10.1.1). Catalysed by molybdopterin molybdotransferase: vfu_A01868, vfu_B00100.

Reaction sequence 3 (genes listed for only part of it)
1. GTP => Formamidopyrimidine nucleoside triphosphate. Reaction R00428 (vfu_B00101), as in step 1 of reaction sequence 1.
2. Formamidopyrimidine nucleoside triphosphate => 2,5-Diaminopyrimidine nucleoside triphosphate. Reaction R05046 (vfu_B00101), as in step 2 of reaction sequence 1.
3. 2,5-Diaminopyrimidine nucleoside triphosphate => 2,5-Diamino-6-(5'-triphosphoryl-3',4'-trihydroxy-2'-oxopentyl)-amino-4-oxopyrimidine. Reaction R05048 (vfu_B00101), as in step 3 of reaction sequence 1.
4. 2,5-Diamino-6-(5'-triphosphoryl-3',4'-trihydroxy-2'-oxopentyl)-amino-4-oxopyrimidine => 7,8-Dihydroneopterin 3'-triphosphate. Reaction R04639 (vfu_B00101), as in step 4 of reaction sequence 1.
5. 7,8-Dihydroneopterin 3'-triphosphate => Dihydroneopterin phosphate. Reaction R04638. No gene is listed for this step.
6. Dihydroneopterin phosphate => 7,8-Dihydroneopterin. Reaction R04621. No gene is listed for this step.
7. 7,8-Dihydroneopterin => 6-(Hydroxymethyl)-7,8-dihydropterin. 7,8-Dihydroneopterin <=> Glycolaldehyde + 6-(Hydroxymethyl)-7,8-dihydropterin (R03504, EC 4.1.2.25). Catalysed by 7,8-dihydroneopterin aldolase/epimerase/oxygenase: vfu_A02992.
8. 6-(Hydroxymethyl)-7,8-dihydropterin => 6-Hydroxymethyl-7,8-dihydropterin diphosphate. ATP + 6-(Hydroxymethyl)-7,8-dihydropterin <=> AMP + 6-Hydroxymethyl-7,8-dihydropterin diphosphate (R03503, EC 2.7.6.3). Catalysed by 2-amino-4-hydroxy-6-hydroxymethyldihydropteridine diphosphokinase: vfu_A00891, vfu_A02991.
9. From the product of step 7: 6-(Hydroxymethyl)-7,8-dihydropterin => Dihydropteroate. 6-(Hydroxymethyl)-7,8-dihydropterin + 4-Aminobenzoate <=> Dihydropteroate + H2O (R03066, EC 2.5.1.15). Catalysed by dihydropteroate synthase: vfu_A00935.
10. From the product of step 8: 6-Hydroxymethyl-7,8-dihydropterin diphosphate => Dihydropteroate. 6-Hydroxymethyl-7,8-dihydropterin diphosphate + 4-Aminobenzoate <=> Diphosphate + Dihydropteroate (R03067, EC 2.5.1.15). Catalysed by dihydropteroate synthase: vfu_A00935.
11. Dihydropteroate => Dihydrofolate. ATP + Dihydropteroate + L-Glutamate <=> ADP + Orthophosphate + Dihydrofolate (R02237, EC 6.3.2.12, 6.3.2.17). Catalysed by dihydrofolate synthase / folylpolyglutamate synthase: vfu_A02600.
12. Dihydrofolate <=> Tetrahydrofolate. Tetrahydrofolate + NAD+ <=> Dihydrofolate + NADH + H+ (R00936, EC 1.5.1.3). Catalysed by dihydrofolate reductase: vfu_A03075. Alternatively: Tetrahydrofolate + NADP+ <=> Dihydrofolate + NADPH + H+ (R00939, EC 1.5.1.3). Catalysed by dihydrofolate reductase: vfu_A03075.

Further reactions
- GTP => 2,5-Diamino-6-(5-phospho-D-ribosylamino)pyrimidin-4(3H)-one. GTP + 4 H2O <=> Formate + 2,5-Diamino-6-(5-phospho-D-ribosylamino)pyrimidin-4(3H)-one + 2 Orthophosphate (R00425, EC 3.5.4.25). Catalysed by GTP cyclohydrolase II: vfu_A01744; 3,4-dihydroxy 2-butanone 4-phosphate synthase / GTP cyclohydrolase II: vfu_A01061.
- 7,8-Dihydroneopterin 3'-triphosphate => 6-Pyruvoyltetrahydropterin. 7,8-Dihydroneopterin 3'-triphosphate <=> 6-Pyruvoyltetrahydropterin + Triphosphate (R04286, EC 4.2.3.12). Catalysed by 6-pyruvoyltetrahydropterin/6-carboxytetrahydropterin synthase: vfu_A01771.
- 7,8-Dihydroneopterin => 7,8-Dihydroxanthopterin. 7,8-Dihydroneopterin + Oxygen <=> 7,8-Dihydroxanthopterin + Formate + Glycolaldehyde (R11037, EC 1.13.11.81). Catalysed by 7,8-dihydroneopterin aldolase/epimerase/oxygenase: vfu_A02992.
- 7,8-Dihydroneopterin <=> 7,8-Dihydromonapterin (R11073, EC 5.1.99.8). Catalysed by 7,8-dihydroneopterin aldolase/epimerase/oxygenase: vfu_A02992.
- Dihydrofolate <=> Folate. Dihydrofolate + NAD+ <=> Folate + NADH + H+ (R02235, EC 1.5.1.3). Catalysed by dihydrofolate reductase: vfu_A03075.
- Folate => Tetrahydrofolate. Tetrahydrofolate + 2 NAD+ <=> Folate + 2 NADH + 2 H+ (R00937, EC 1.5.1.3). Catalysed by dihydrofolate reductase: vfu_A03075.
- Tetrahydrofolate <=> THF-L-glutamate. ATP + Tetrahydrofolate + L-Glutamate <=> ADP + Orthophosphate + THF-L-glutamate (R00942, EC 6.3.2.17). Catalysed by dihydrofolate synthase / folylpolyglutamate synthase: vfu_A02600.
- Folate => Tetrahydrofolate. Tetrahydrofolate + 2 NADP+ <=> Folate + 2 NADPH + 2 H+ (R00940, EC 1.5.1.3). Catalysed by dihydrofolate reductase: vfu_A03075.
- Dihydrofolate <=> Folate. Dihydrofolate + NADP+ <=> Folate + NADPH + H+ (R02236, EC 1.5.1.3). Catalysed by dihydrofolate reductase: vfu_A03075.
- Tetrahydrobiopterin => 4a-Hydroxytetrahydrobiopterin. L-Phenylalanine + Tetrahydrobiopterin + Oxygen <=> L-Tyrosine + 4a-Hydroxytetrahydrobiopterin (R07211, EC 1.14.16.1). Catalysed by phenylalanine-4-hydroxylase: vfu_B00650.
- 4a-Hydroxytetrahydrobiopterin => Dihydrobiopterin. 4a-Hydroxytetrahydrobiopterin <=> Dihydrobiopterin + H2O (R04734, EC 4.2.1.96). Catalysed by 4a-hydroxytetrahydrobiopterin dehydratase: vfu_B00649.
- 7,8-Dihydrobiopterin => Tetrahydrobiopterin. Tetrahydrobiopterin + NADP+ <=> 7,8-Dihydrobiopterin + NADPH + H+ (R11765, EC 1.5.1.3). Catalysed by dihydrofolate reductase: vfu_A03075.
- Molybdoenzyme molybdenum cofactor => Guanylyl molybdenum cofactor. Molybdoenzyme molybdenum cofactor + GTP <=> Guanylyl molybdenum cofactor + Diphosphate (R11581, EC 2.7.7.77). Catalysed by molybdenum cofactor guanylyltransferase: vfu_A01869.
- Chorismate => 4-Amino-4-deoxychorismate. Chorismate + L-Glutamine <=> 4-Amino-4-deoxychorismate + L-Glutamate (R01716, EC 2.6.1.85). Catalysed by para-aminobenzoate synthetase component II: vfu_A00643; para-aminobenzoate synthetase component I: vfu_A01782.
- 4-Amino-4-deoxychorismate => 4-Aminobenzoate. 4-Amino-4-deoxychorismate <=> 4-Aminobenzoate + Pyruvate (R05553, EC 4.1.3.38). Catalysed by 4-amino-4-deoxychorismate lyase: vfu_A01311.
- THF-polyglutamate <=> THF-polyglutamate. ATP + THF-polyglutamate(n) + L-Glutamate <=> ADP + Orthophosphate + THF-polyglutamate(n+1) (R04241, EC 6.3.2.17). Catalysed by dihydrofolate synthase / folylpolyglutamate synthase: vfu_A02600.

This pathway is Folate biosynthesis - Vibrio furnissii.
KEGG pathway vfu00790
Class: Metabolism > Metabolism of cofactors and vitamins

Modules complete in this genome
- Molybdenum cofactor biosynthesis, GTP => molybdenum cofactor (M00880)
- PreQ1 biosynthesis, GTP => 7-Aminomethyl-7-deazaguanine (M00988)
